Pathway: Pentose and glucuronate interconversions - Streptomyces ambofaciens
KEGG pathway samb00040
Organism: Streptomyces ambofaciens (Prokaryotes > Bacteria > Actinomycetota > Streptomyces)
The steps and any description are KEGG's general ones. This genome's genes are matched to them by orthology.
Class: Metabolism > Carbohydrate metabolism

## Reactions
UDP-glucose <=> UDP-glucuronate. UDP-glucose + H2O + 2 NAD+ <=> UDP-glucuronate + 2 NADH + 2 H+ (R00286, EC 1.1.1.22). Catalysed by UDPglucose 6-dehydrogenase: rkpK (SAM23877_3103).
D-Xylulose <=> D-Xylulose 5-phosphate. ATP + D-Xylulose <=> ADP + D-Xylulose 5-phosphate (R01639, EC 2.7.1.17). Catalysed by xylulokinase: xylB (SAM23877_1256), xylB (SAM23877_2515).
Pectin => Pectate. Pectin + n H2O <=> n Methanol + Pectate (R02362, EC 3.1.1.11). Catalysed by pectinesterase: SAM23877_1953.
D-Glucose 1-phosphate => UDP-glucose. UTP + D-Glucose 1-phosphate <=> Diphosphate + UDP-glucose (R00289, EC 2.7.7.9). Catalysed by UTP--glucose-1-phosphate uridylyltransferase: yngB (SAM23877_3230).
D-Fructuronate <=> D-Mannonate. D-Mannonate + NAD+ <=> D-Fructuronate + NADH + H+ (R02454, EC 1.1.1.57). Catalysed by fructuronate reductase: SAM23877_6558.
D-Mannonate <=> 2-Dehydro-3-deoxy-D-gluconate. D-Mannonate <=> 2-Dehydro-3-deoxy-D-gluconate + H2O (R05606, EC 4.2.1.8). Catalysed by mannonate dehydratase: rspA (SAM23877_6559).
L-Xylulose <=> L-Xylulose 1-phosphate. ATP + L-Xylulose <=> ADP + L-Xylulose 1-phosphate (R01902, EC 2.7.1.5). Catalysed by rhamnulokinase: rhaB (SAM23877_0999).
L-Xylulose <=> L-Lyxose (R01906, EC 5.3.1.-). Catalysed by L-rhamnose isomerase / sugar isomerase: SAM23877_1001.
D-Xylose <=> D-Xylulose (R01432, EC 5.3.1.5). Catalysed by xylose isomerase: xylA (SAM23877_1255).
Xylitol => D-Xylose. Xylitol + Oxygen <=> D-Xylose + Hydrogen peroxide (R07152, EC 1.1.3.41). Catalysed by alditol oxidase: xyoA (SAM23877_5861).
Pectate => 4-(4-Deoxy-alpha-D-gluc-4-enuronosyl)-D-galacturonate. Pectate <=> 4-(4-Deoxy-alpha-D-gluc-4-enuronosyl)-D-galacturonate + Pectate (R02361, EC 4.2.2.2). Catalysed by pectate lyase: pel (SAM23877_1954), SAM23877_2869; pectate lyase: SAM23877_1193.
D-Ribulose 5-phosphate <=> D-Xylulose 5-phosphate (R01529, EC 5.1.3.1). Catalysed by ribulose-phosphate 3-epimerase: rpe (SAM23877_1523).
D-Ribulose 1-phosphate <=> Glycerone phosphate + Glycolaldehyde (R12696, EC 4.1.2.17). Catalysed by L-fuculose-phosphate aldolase: fucA (SAM23877_1915).
